# Circadian rhythm - plant - Cyanidioschyzon merolae
KEGG pathway cme04712
Organism: Cyanidioschyzon merolae (Eukaryotes > Plants > Red algae > Bangiophyceae)
Genes are placed on KEGG's reference pathway by orthology. The organism may not use every step.
Class: Organismal Systems > Environmental adaptation

## Interactions and regulation (reference wiring, genes placed by orthology)
CYME_CMM076C [CRY1]/CYME_CMQ453C [CRY1] inhibits CYME_CMK039C [RFWD2].

## Genes
CYME_CMP128C: casein kinase II, alpha subunit [K03097; EC 2.7.11.1]
CYME_CMM005C: probable protein kinase CK2 regulatory subunit CK2B1 [K03115]
CYME_CMM076C: probable cryptochrome [K12118]
CYME_CMQ453C: probable cryptochrome [K12118]
CYME_CMK039C: photoregulatory zinc-finger protein COP1 [K10143; EC 2.3.2.27]
